Pathway: Sulfur relay system - Kocuria flava
KEGG pathway kfv04122
Organism: Kocuria flava (Prokaryotes > Bacteria > Actinomycetota > Kocuria)
Derived from the reference map by orthology, which does not show that the pathway is active here.
Class: Genetic Information Processing > Folding, sorting and degradation

Ubiquitin and ubiquitin-like proteins (Ubls) are signalling messengers that control many cellular functions, such as cell proliferation, apoptosis, and DNA repair. It is suggested that Ub-protein modification evolved from prokaryotic sulfurtransfer systems. Molybdenum cofactor (Moco) and thiamin are sulfur-containing cofactors whose biosynthesis includes a key sulfur transfer step that uses unique sulfur carrier proteins, MoaD and ThiS. Ubiquitin, MoaD, and ThiS are all structurally related proteins whose C-termini are activated through adenylation by homologous E1-like enzymes. s2T biosynthesis may share similar chemistry with Moco and thiamin synthesis. In Saccharomyces cerevisiae, Urm1 and Uba4 function as part of a ubl protein conjugation system, though they have sequence homology to bacterial sulfur-transfer enzymes and the ability to function in sulfur transfer.

Interactions and regulation (reference wiring, genes placed by orthology):
  Key: -> activation, -| inhibition, => induced expression, =| repressed expression, --- binding, -+- dissociation, ..> indirect effect, -/- lost interaction, ... state change.
  AS188_02535 [iscS]/AS188_13115 [iscS] -> AS188_05165 [TST]/AS188_09305 [TST]
  AS188_03210 [moaD]/AS188_05610 [moaD] --- AS188_01950 [moeZR]/AS188_05690 [moeZR]
  AS188_03210 [moaD]/AS188_05610 [moaD] -> AS188_05685 [MOCS2B]
  AS188_02535 [iscS]/AS188_13115 [iscS] -> AS188_01950 [moeZR]/AS188_05690 [moeZR]

Genes:
  AS188_02535: cysteine desulfurase [K04487; EC 2.8.1.7]
  AS188_13115: cysteine desulfurase [K04487; EC 2.8.1.7]
  AS188_05165: 3-mercaptopyruvate sulfurtransferase [K01011; EC 2.8.1.1, 2.8.1.2]
  AS188_09305: thiosulfate sulfurtransferase [K01011; EC 2.8.1.1, 2.8.1.2]
  AS188_13110: tRNA-specific 2-thiouridylase [K00566; EC 2.8.1.13]
  AS188_05685: molybdenum cofactor biosynthesis protein MoaE [K03635; EC 2.8.1.12]
  AS188_03205: cyclic pyranopterin phosphate synthase MoaA [K03639; EC 4.1.99.22]
  AS188_05615: cyclic pyranopterin phosphate synthase MoaA [K03639; EC 4.1.99.22]
  AS188_03210: molybdopterin synthase sulfur carrier subunit [K03636]
  AS188_05610: molybdopterin synthase sulfur carrier subunit [K03636]
  AS188_01950: molybdopterin biosynthesis-like protein MoeZ [K21147; EC 2.7.7.80, 2.7.7.-, 2.8.1.11, 2.8.1.-]
  AS188_05690: molybdopterin biosynthesis-like protein MoeZ [K21147; EC 2.7.7.80, 2.7.7.-, 2.8.1.11, 2.8.1.-]
  AS188_05675: cyclic pyranopterin monophosphate synthase accessory protein [K03637; EC 4.6.1.17]
  AS188_01960: thiamine biosynthesis protein ThiS [K03154]

Compounds on the reference map, across all species:
S-Adenosyl-L-methionine; L-Alanine; GTP; L-Cysteine; Thiamine; tRNA uridine; O-Acetyl-L-serine; Molybdopterin; tRNA containing 2-thiouridine; Molybdoenzyme molybdenum cofactor; Precursor Z

Related pathways:
  Cysteine and methionine metabolism; Thiamine metabolism; Folate biosynthesis
